Protoporphyrin-IX biosynthesis in Amanita thiersii Skay4041

Class: Porphyrin-containing compound metabolism. Proteins placed by automatic annotation (unreviewed entries).

Sub-pathway: 5-aminolevulinate from glycine
Step 1 of 1: 5-aminolevulinate synthase (EC 2.3.1.37). Genes: AMATHDRAFT_74111 (A0A2A9NXU6)
  succinyl-CoA + glycine + H(+) = 5-aminolevulinate + CO2 + CoA [RHEA:12921]

Sub-pathway: coproporphyrinogen-III from 5-aminolevulinate
Step 1 of 4: porphobilinogen synthase (EC 4.2.1.24). Genes: AMATHDRAFT_3517 (A0A2A9NNI8)
  2 5-aminolevulinate = porphobilinogen + 2 H2O + H(+) [RHEA:24064]
Step 4 of 4: uroporphyrinogen decarboxylase (EC 4.1.1.37). Genes: AMATHDRAFT_74067 (A0A2A9NXF7)
  uroporphyrinogen III + 4 H(+) = coproporphyrinogen III + 4 CO2 [RHEA:19865]

Sub-pathway: protoporphyrin-IX from protoporphyrinogen-IX
Step 1 of 1: protoporphyrinogen oxidase (EC 1.3.3.4). Genes: AMATHDRAFT_49748 (A0A2A9NK45)
  protoporphyrinogen IX + 3 O2 = protoporphyrin IX + 3 H2O2 [RHEA:25576]

Not placed at a step:
Other members. Genes: AMATHDRAFT_158395 (A0A2A9NCY7), AMATHDRAFT_136802 (A0A2A9NUA6), AMATHDRAFT_73445 (A0A2A9NZ98)
